A KEGG organism pathway
Organism: Vibrio cholerae O1 O395 (Prokaryotes > Bacteria > other Gammaproteobacteria > Vibrio)
The steps and any description are KEGG's general ones. This genome's genes are matched to them by orthology.

Interactions and regulation (reference wiring, genes placed by orthology):
  Key: -> activation, -| inhibition, => induced expression, =| repressed expression, --- binding, -+- dissociation, ..> indirect effect, -/- lost interaction, ... state change.
  luxS is linked to the complex of luxQ + luxP via AI-2
  the complex of luxQ + luxP -> luxU (phosphorylation)
  luxU -> luxO (phosphorylation)
  VC395_A0801 [cqsA] is linked to luxN via CAI-1
  luxN -> luxU (phosphorylation)
  aphA =| hapR
  VC395_A1125 [qseC] -> VC395_A1126 [qseB]; VC395_A0792 [kdpE] (phosphorylation)
  VC395_A1126 [qseB] =| uhpB; uhpA
  luxS is linked to R-THMF (relation type not given)
  uhpB -> uhpA (phosphorylation)
  VC395_2727 [crp] => VC395_0421 [zur]

Genes:
  luxS (VC395_0574): autoinducer-2 production protein [K07173; EC 4.4.1.21]
  luxP (VC395_A0577): luxP protein [K10910]
  luxQ (VC395_A0578): sensor histidine kinase LuxQ [K10909; EC 2.7.13.3, 3.1.3.-]
  VC395_A0801: aminotransferase, class II [K10915; EC 2.3.-.-]
  luxN (VC395_A0802): sensor histidine kinase/response regulator LuxN [K10916; EC 2.7.13.3, 3.1.3.-]
  luxU (VC395_1036): phosphorelay protein [K10911]
  luxO (VC395_1035): LuxO repressor protein [K10912]
  VC395_0390: putative host factor I protein [K03666]
  hapR (VC395_0600): hemagglutinin/protease regulatory protein [K10913]
  aphA (VC395_2760): conserved hypothetical protein [K10917]
  trpE (VC395_1293): anthranilate synthase component I [K01657; EC 4.1.3.27]
  trpG (VC395_1292): anthranilate synthase component II [K01658; EC 4.1.3.27]
  aroF (VC395_0712): tyr-sensitive phospho-2-dehydro-3-deoxyheptonate aldolase [K01626; EC 2.5.1.54]
  aroH (VC395_1626): trp-sensitive phospho-2-dehydro-3-deoxyheptonate aldolase [K01626; EC 2.5.1.54]
  VC395_A1059: phospho-2-dehydro-3-deoxyheptonate aldolase, phe-sensitive [K01626; EC 2.5.1.54]
  VC395_A1125: sensor histidine kinase [K07645; EC 2.7.13.3]
  VC395_A1126: DNA-binding response regulator [K07666]
  VC395_A0792: DNA-binding response regulator [K07667]
  uhpB (VC395_A0629): sensor protein UhpB [K20263; EC 2.7.13.3]
  uhpA (VC395_A0630): transcriptional regulator UhpA [K20264]
  VC395_1738: RTX toxin [K20276]
  fadD (VC395_2100): long-chain-fatty-acid--CoA ligase [K01897; EC 6.2.1.3]
  VC395_2456: putative long-chain-fatty-acid--CoA ligase [K01897; EC 6.2.1.3]
  VC395_2598: putative long-chain-fatty-acid--CoA ligase [K01897; EC 6.2.1.3]
  VC395_2727: cyclic AMP receptor protein [K10914]
  VC395_0421: putative zinc uptake regulation protein [K09823]
  ribA (VC395_1382): GTP cyclohydrolase II [K01497; EC 3.5.4.25]
  ribD (VC395_2387): riboflavin biosynthesis protein RibD [K11752; EC 3.5.4.26, 1.1.1.193]
  VC395_1528: putative multidrug resistance protein [K18139]
  oppA (VC395_1106): oligopeptide ABC transporter, periplasmic oligopeptide-binding protein [K15580]
  oppB (VC395_1107): oligopeptide ABC transporter, permease protein [K15581]
  oppC (VC395_1108): oligopeptide ABC transporter, permease protein [K15582]
  oppD (VC395_1109): oligopeptide ABC transporter, ATP-binding protein [K15583]
  VC395_A1002: ABC transporter, ATP-binding protein [K10823, K15583]
  oppF (VC395_1110): oligopeptide ABC transporter, ATP-binding protein [K10823]
  VC395_0214: peptide ABC transporter, periplasmic peptide-binding protein [K02035]
  VC395_0637: peptide ABC transporter, periplasmic peptide-binding protein [K02035]
  VC395_A1119: ABC transporter, periplasmic substrate-binding protein [K02035]
  VC395_0215: peptide ABC transporter, permease protein [K02033]
  VC395_0636: peptide ABC transporter, permease protein [K02033]
  VC395_A1120: ABC transporter, permease protein [K02033]
  VC395_0216: peptide ABC transporter, permease protein [K02034]
  VC395_0635: peptide ABC transporter, permease protein [K02034]
  VC395_A1121: ABC transporter, permease protein [K02034]
  VC395_0213: peptide ABC transporter, ATP-binding protein [K02031]
  VC395_0634: peptide ABC transporter, ATP-binding protein [K02031]
  VC395_A1122: ABC transporter, ATP-binding protein [K02031]
  VC395_0633: peptide ABC transporter, ATP-binding protein [K02032]
  yidC (VC395_0176): putative Inner membrane protein [K03217]
  VC395_0004: alkaline serine protease [K14645; EC 3.4.21.-]
  secE (VC395_0365): preprotein translocase, SecE subunit [K03073]
  secG (VC395_0657): preprotein translocase, SecG subunit [K03075]
  secY (VC395_2689): preprotein translocase, SecY subunit [K03076]
  VC395_0759: conserved hypothetical protein [K03210]
  secA (VC395_2509): preprotein translocase, SecA subunit [K03070; EC 7.4.2.8]
  ftsY (VC395_0033): cell division protein FtsY [K03110]
  secB (VC395_2766): protein-transport protein SecB [K03071]
  ffh (VC395_0577): signal recognition particle protein [K03106; EC 3.6.5.4]

Name of this pathway: Quorum sensing - Vibrio cholerae O1 O395
KEGG pathway vcr02024
Class: Cellular Processes > Cellular community - prokaryotes
